AGORA2 Corynebacterium pseudodiphtheriticum ERR2221235: Glycolysis/gluconeogenesis
Organism: Corynebacterium pseudodiphtheriticum ERR2221235
20 reactions and 20 genes.

reaction | equation | compartment | EC | gene rule | PMID
ALDD2x: Aldehyde Dehydrogenase (Acetaldehyde, NAD) | Acetaldehyde + H2O + NAD+ => Acetate + 2 H+ + NADH | cytosol | 1.2.1.3, 1.2.1.5 | ERR2221235.contigs.RAST.CDS.1370 or ERR2221235.contigs.RAST.CDS.700 or ERR2221235.contigs.RAST.CDS.1661 | -
ENO: Enolase | D-Glycerate 2-phosphate <=> H2O + Phosphoenolpyruvate | cytosol | 4.2.1.11 | ERR2221235.contigs.RAST.CDS.1993 | -
PYK: Pyruvate Kinase | ADP + H+ + Phosphoenolpyruvate => ATP + Pyruvate | cytosol | 2.7.1.40 | ERR2221235.contigs.RAST.CDS.841 | -
PPS: phosphoenolpyruvate synthase | ATP + H2O + Pyruvate => AMP + 2 H+ + Phosphoenolpyruvate + phosphate | cytosol | 2.7.9.2 | ERR2221235.contigs.RAST.CDS.1976 | -
G6PI: alpha-D-Glucose 6-phosphate ketol-isomerase | D-Glucose 6-phosphate <=> beta-D-glucose 6-phosphate | cytosol | 5.3.1.9 | ERR2221235.contigs.RAST.CDS.196 | -
G6PI3: beta-D-Glucose 6-phosphate ketol-isomerase | beta-D-glucose 6-phosphate <=> D-Fructose 6-phosphate | cytosol | 5.3.1.9 | ERR2221235.contigs.RAST.CDS.196 | -
PFK: Phosphofructokinase | ATP + D-Fructose 6-phosphate => ADP + D-Fructose 1,6-bisphosphate + H+ | cytosol | 2.7.1.11 | ERR2221235.contigs.RAST.CDS.1848 | -
FBA: Fructose-Bisphosphate Aldolase | D-Fructose 1,6-bisphosphate <=> Dihydroxyacetone phosphate + Glyceraldehyde 3-phosphate | cytosol | 4.1.2.13 | ERR2221235.contigs.RAST.CDS.1354 | -
TPI: Triose-Phosphate Isomerase | Dihydroxyacetone phosphate <=> Glyceraldehyde 3-phosphate | cytosol | 5.3.1.1 | ERR2221235.contigs.RAST.CDS.2114 | -
GAPD: Glyceraldehyde-3-Phosphate Dehydrogenase | Glyceraldehyde 3-phosphate + NAD+ + phosphate <=> 3-Phospho-D-glyceroyl phosphate + H+ + NADH | cytosol | 1.2.1.12, 1.2.1.59 | ERR2221235.contigs.RAST.CDS.2116 | -
GAPD_NADP: D-Glyceraldehyde-3-phosphate:NADP+ oxidoreductase(phosphorylating) | Glyceraldehyde 3-phosphate + NADP+ + phosphate <=> 3-Phospho-D-glyceroyl phosphate + H+ + NADPH | cytosol | 1.2.1.13, 1.2.1.59 | ERR2221235.contigs.RAST.CDS.268 | -
PGK: Phosphoglycerate Kinase | 3-Phospho-D-glycerate + ATP <=> 3-Phospho-D-glyceroyl phosphate + ADP | cytosol | 2.7.2.3 | ERR2221235.contigs.RAST.CDS.2115 | -
FBP: Fructose-Bisphosphatase | D-Fructose 1,6-bisphosphate + H2O => D-Fructose 6-phosphate + phosphate | cytosol | 3.1.3.11 | ERR2221235.contigs.RAST.CDS.1960 | -
PGI: Glucose-6-Phosphate Isomerase | D-Glucose 6-phosphate <=> D-Fructose 6-phosphate | cytosol | 5.3.1.9 | ERR2221235.contigs.RAST.CDS.196 | -
PDHc: pyruvate dehydrogenase (dihydrolipoamide dehydrogenase) | dihydrolipoamide + NAD+ => H+ + lipoamide + NADH | cytosol | 1.8.1.4 | (ERR2221235.contigs.RAST.CDS.495 or ERR2221235.contigs.RAST.CDS.726) or ERR2221235.contigs.RAST.CDS.300 | -
PEPCK: Phosphoenolpyruvate Carboxykinase (GTP) | GTP + Oxaloacetate => CO2 + GDP + Phosphoenolpyruvate | cytosol | 4.1.1.32 | ERR2221235.contigs.RAST.CDS.389 | -
PFK_2: Phosphofructokinase | ATP + D-Tagatose 6-phosphate => ADP + H+ + D-Tagatose 1,6-biphosphate | cytosol | 2.7.1.11 | ERR2221235.contigs.RAST.CDS.1848 | -
PGM: Phosphoglycerate Mutase | D-Glycerate 2-phosphate <=> 3-Phospho-D-glycerate | cytosol | 5.4.2.1, 5.4.2.11, 5.4.2.12 | ERR2221235.contigs.RAST.CDS.1556 | -
THMPPC: Thiamin diphosphate carboxylase | Acetaldehyde + Thiamine diphosphate <=> Hydroxy ethyl Thiamin diphosphate | cytosol | - | ERR2221235.contigs.RAST.CDS.1663 | -
r0392: D-Glyceraldehyde:NAD+ Oxidoreductase Ec:1.2.1.3 | D-Glyceraldehyde + H2O + NAD+ <=> D-glycerate + 2 H+ + NADH | cytosol | 1.2.1.3 | ERR2221235.contigs.RAST.CDS.700 or ERR2221235.contigs.RAST.CDS.1370 or ERR2221235.contigs.RAST.CDS.1661 | -

Genes: ERR2221235.contigs.RAST.CDS.1370, ERR2221235.contigs.RAST.CDS.700, ERR2221235.contigs.RAST.CDS.1661, ERR2221235.contigs.RAST.CDS.1993, ERR2221235.contigs.RAST.CDS.1354, ERR2221235.contigs.RAST.CDS.1960, ERR2221235.contigs.RAST.CDS.196, ERR2221235.contigs.RAST.CDS.2116, ERR2221235.contigs.RAST.CDS.268, ERR2221235.contigs.RAST.CDS.495, ERR2221235.contigs.RAST.CDS.726, ERR2221235.contigs.RAST.CDS.300, ERR2221235.contigs.RAST.CDS.389, ERR2221235.contigs.RAST.CDS.1848, ERR2221235.contigs.RAST.CDS.2115, ERR2221235.contigs.RAST.CDS.1556, ERR2221235.contigs.RAST.CDS.1976, ERR2221235.contigs.RAST.CDS.841, ERR2221235.contigs.RAST.CDS.1663, ERR2221235.contigs.RAST.CDS.2114